sulfolactate degradation III in Minicystis rosea
Subsystem of Minicystis-rosea (paromita98/RECONSTRUCTION-OF-GENOME-SCALE-METABOLIC-MODEL), a genome-scale metabolic model of Minicystis rosea. It holds 8 reactions and 1 gene.

- 2-Oxoglutarate + L-Aspartate ⇌ L-Glutamate + Oxaloacetate in the cytosol. L-Aspartate:2-oxoglutarate aminotransferase (EC 2.6.1.1), encoded by NZ_CP016211_1_1309306_1310451.
- 2-Oxoglutarate + L-Phenylalanine ⇌ L-Glutamate + Phenylpyruvate in the cytosol. L-Phenylalanine:2-oxoglutarate aminotransferase (EC 2.6.1.1, 2.6.1.57, 2.6.1.27), encoded by NZ_CP016211_1_1309306_1310451.
- 2-Oxoglutarate + L-Tyrosine ⇌ L-Glutamate + p-hydroxyphenylpyruvate in the cytosol. L-Tyrosine:2-oxoglutarate aminotransferase (EC 2.6.1.1), encoded by NZ_CP016211_1_1309306_1310451.
- 2-Oxoglutarate + L-Cysteine ⇌ L-Glutamate + Mercaptopyruvate in the cytosol. L-Cysteine:2-oxoglutarate aminotransferase (EC 2.6.1.1), encoded by NZ_CP016211_1_1309306_1310451.
- 2-Oxoglutarate + L-Cysteate ⇌ L-Glutamate + 3-Sulfopyruvate in the cytosol. L-Cysteate:2-oxoglutarate aminotransferase (EC 2.6.1.1), encoded by NZ_CP016211_1_1309306_1310451.
- 2-Oxoglutarate + 3-Sulfinoalanine ⇌ L-Glutamate + 3-Sulfinopyruvate in the cytosol. 3-Sulfino-L-alanine:2-oxoglutarate aminotransferase (EC 2.6.1.1), encoded by NZ_CP016211_1_1309306_1310451.
- 2-Oxoglutarate + (2S,4R)-2-amino-4-hydroxypentanedioate ⇌ L-Glutamate + (2R)-2-hydroxy-4-oxopentanedioate in the cytosol. L-erythro-4-Hydroxyglutamate:2-oxoglutarate aminotransferase (EC 2.6.1.1), encoded by NZ_CP016211_1_1309306_1310451.
- H2O + L-Cysteate → Pyruvate + NH3 + Sulfite in the cytosol. L-cysteate bisulfite-lyase (deaminating) (EC 4.4.1.25), no gene assigned.